(S)-allantoin degradation in Paraburkholderia antibiotica

Class: Nitrogen metabolism. Proteins placed by automatic annotation (unreviewed entries).

Sub-pathway: (S)-ureidoglycolate from allantoate (aminidohydrolase route)
Step 1 of 1: allantoicase (EC 3.5.3.4). Genes: alc (HHL14_22830, A0A7X9X9W8), alc (HHL14_09300, A0A7X9ZWC0)
  allantoate + H2O = (S)-ureidoglycolate + urea [RHEA:11016]

Not placed at a step:
Member: ureidoglycolate lyase (EC 4.3.2.3). Genes: allA (HHL14_22825, A0A7X9X902), allA (HHL14_09305, A0A7X9ZXW6)
  (S)-ureidoglycolate = urea + glyoxylate [RHEA:11304]
